EMBL GEMs Paraburkholderia acidipaludis NBRC 101816: Folate Metabolism
Organism: Paraburkholderia acidipaludis NBRC 101816
14 reactions and 14 genes.
The model file names no subsystems; reactions are grouped by the subsystem or pathway that their identifiers have in BiGG, VMH, KEGG or MetaCyc, so a group may be only a fragment of its pathway.

- Glycolaldehyde + H2O + NAD+ => Glycolate + 2 H+ + NADH in the cytosol. Glycolaldehyde dehydrogenase (EC 1.2.1.21), encoded by WP_027794761.1 or WP_027794782.1 or WP_043201098.1.
- ATP + 2 Amino 4 hydroxy 6 hydroxymethyl 7 8 dihydropteridine => AMP + H+ + 2 Amino 4 hydroxy 6 hydroxymethyl 7 8 dihydropteridine diphosphate in the cytosol. 2-amino-4-hydroxy-6-hydroxymethyldihydropteridine diphosphokinase, encoded by WP_027795774.1.
- 4-Aminobenzoate + 2 Amino 4 hydroxy 6 hydroxymethyl 7 8 dihydropteridine diphosphate => Dihydropteroate + Diphosphate in the cytosol. Dihydropteroate synthase (EC 2.5.1.15), encoded by WP_027795218.1.
- 5,10-Methylenetetrahydrofolate + NADP+ <=> 5,10-Methenyltetrahydrofolate + NADPH in the cytosol. Methylenetetrahydrofolate dehydrogenase (NADP) (EC 1.5.1.5), encoded by WP_027793485.1.
- H2O + 5,10-Methenyltetrahydrofolate <=> 10-Formyltetrahydrofolate + H+ in the cytosol. Methenyltetrahydrofolate cyclohydrolase (EC 3.5.4.9), encoded by WP_027793485.1.
- 10-Formyltetrahydrofolate + H2O => Formate + H+ + 5,6,7,8-Tetrahydrofolate in the cytosol. Formyltetrahydrofolate deformylase (EC 3.5.1.10), encoded by WP_027795192.1 or WP_027795907.1.
- H2O + 5,10-Methenyltetrahydrofolate => 5-Formyltetrahydrofolate + H+ in the cytosol. Tetrahydrofolate aminomethyltransferase (EC 2.1.2.10), encoded by WP_027794198.1.
- 5-Formyltetrahydrofolate + H+ => H2O + 5,10-Methenyltetrahydrofolate in the cytosol. Aminomethyltransferase (EC 2.1.2.10), encoded by WP_027793107.1.
- 5-Formyltetrahydrofolate + ATP => ADP + 5,10-Methenyltetrahydrofolate + Phosphate in the cytosol. 5 formethyltetrahydrofolate cyclo ligase (EC 6.3.3.2), encoded by WP_027793107.1.
- 5,10-Methylenetetrahydrofolate + NAD+ => 5,10-Methenyltetrahydrofolate + NADH in the cytosol. Methylenetetrahydrofolate dehydrogenase  NAD (EC 1.5.1.15), encoded by WP_027795881.1.
- 2 H+ + 5,10-Methylenetetrahydrofolate + NADH => 5-Methyltetrahydrofolate + NAD+ in the cytosol. 5,10-methylenetetrahydrofolate reductase (NADH) (EC 1.5.1.20), encoded by WP_043202822.1.
- 2 H+ + 5,10-Methylenetetrahydrofolate + NADPH => 5-Methyltetrahydrofolate + NADP+ in the cytosol. 5 10 methylenetetrahydrofolatereductase  NADPH (EC 1.5.1.20), encoded by WP_027792966.1 or WP_043202822.1.
- 7,8-Dihydrofolate + NADP+ <=> NADPH + Folate in the cytosol. Dihydrofolate reductase, encoded by WP_027795306.1.
- NADPH + Folate => 7,8-Dihydrofolate + NADP+ in the cytosol. Folate reductase (EC 1.5.1.3), encoded by WP_027795306.1.

Genes: WP_027795306.1, WP_027795218.1, WP_027793107.1, WP_027795192.1, WP_027795907.1, WP_027794761.1, WP_027794782.1, WP_043201098.1, WP_027795774.1, WP_027793485.1, WP_027795881.1, WP_043202822.1, WP_027792966.1, WP_027794198.1